Pathway: Limonene and pinene degradation - Algirhabdus cladophorae
KEGG pathway acld00903
Organism: Algirhabdus cladophorae (Prokaryotes > Bacteria > Alphaproteobacteria > Algirhabdus)
Genes are placed on KEGG's reference pathway by orthology. The organism may not use every step.
Only part of this genome's gene assignments is listed here.
Class: Metabolism > Metabolism of terpenoids and polyketides

## Reactions
* Perillyl aldehyde => Perillic acid. Perillyl aldehyde + H2O + NAD+ <=> Perillic acid + NADH + H+ (R06366, EC 1.2.1.3). Catalysed by aldehyde dehydrogenase (NAD+): ACIRQ6_00035.
